Isopentenyl diphosphate biosynthesis via DXP pathway in Insolitispirillum peregrinum

Class: Isoprenoid biosynthesis. Proteins placed by automatic annotation (unreviewed entries).

Sub-pathway: isopentenyl diphosphate from 1-deoxy-D-xylulose 5-phosphate
Step 1 of 6: 1-deoxy-D-xylulose-5-phosphate reductoisomerase (EC 1.1.1.267). Genes: dxr (SAMN05421779_105370, A0A1N7NUB5)
  2-C-methyl-D-erythritol 4-phosphate + NADP(+) = 1-deoxy-D-xylulose 5-phosphate + NADPH + H(+) [RHEA:13717]
Step 3 of 6: 4-(cytidine 5'-diphospho)-2-C-methyl-D-erythritol kinase (EC 2.7.1.148). Genes: ispE (SAMN05421779_11346, A0A1N7QBT1)
  4-CDP-2-C-methyl-D-erythritol + ATP = 4-CDP-2-C-methyl-D-erythritol 2-phosphate + ADP + H(+) [RHEA:18437]
Step 4 of 6: 2-C-methyl-D-erythritol 2,4-cyclodiphosphate synthase (EC 4.6.1.12); 2-C-methyl-D-erythritol 4-phosphate cytidylyltransferase (EC 2.7.7.60). Genes: ispDF (SAMN05421779_101769, A0A1N7IYH1)
  4-CDP-2-C-methyl-D-erythritol 2-phosphate = 2-C-methyl-D-erythritol 2,4-cyclic diphosphate + CMP [RHEA:23864]
  2-C-methyl-D-erythritol 4-phosphate + CTP + H(+) = 4-CDP-2-C-methyl-D-erythritol + diphosphate [RHEA:13429]
Step 5 of 6: (E)-4-hydroxy-3-methylbut-2-enyl-diphosphate synthase (flavodoxin) (EC 1.17.7.3). Genes: ispG (SAMN05421779_10470, A0A1N7MEI2)
  (2E)-4-hydroxy-3-methylbut-2-enyl diphosphate + oxidized [flavodoxin] + H2O + 2 H(+) = 2-C-methyl-D-erythritol 2,4-cyclic diphosphate + reduced [flavodoxin] [RHEA:43604]
Step 6 of 6: 4-hydroxy-3-methylbut-2-enyl diphosphate reductase (EC 1.17.7.4). Genes: ispH (SAMN05421779_103574, A0A1N7LVD8)
  isopentenyl diphosphate + 2 oxidized [2Fe-2S]-[ferredoxin] + H2O = (2E)-4-hydroxy-3-methylbut-2-enyl diphosphate + 2 reduced [2Fe-2S]-[ferredoxin] + 2 H(+) [RHEA:24488]
  dimethylallyl diphosphate + 2 oxidized [2Fe-2S]-[ferredoxin] + H2O = (2E)-4-hydroxy-3-methylbut-2-enyl diphosphate + 2 reduced [2Fe-2S]-[ferredoxin] + 2 H(+) [RHEA:24825]
